A KEGG organism pathway
Organism: Eremothecium gossypii (Eukaryotes > Fungi > Ascomycetes > Saccharomycetes)
Derived from the reference map by orthology, which does not show that the pathway is active here.

## Reactions
* Dolichyl phosphate D-mannose + [Protein]-L-serine => (Man)1 (Ser/Thr)1. Dolichyl phosphate D-mannose + [Protein]-L-serine <=> Dolichyl phosphate + G13027 (R07620, EC 2.4.1.109). Catalysed by dolichyl-phosphate-mannose-protein mannosyltransferase: AGOS_ABL085W, AGOS_AAL050W, AGOS_ACR290W, AGOS_ADR279C.

The pathway described above: Mannose type O-glycan biosynthesis - Eremothecium gossypii
KEGG pathway ago00515
Class: Metabolism > Glycan biosynthesis and metabolism
